Path2Models BMID000000140817: Aminoacyl-tRNA biosynthesis
Organism: Pseudomonas brassicacearum (strain NFM421)
23 reactions and 26 genes.
The model assigns no subsystems; reactions are grouped by the KEGG pathway of their KEGG reaction, so a group may be only a fragment of its pathway. Arrows are two-way because the pipeline did not curate directions.

- (6S)-5,6,7,8-tetrahydrofolate + N-formylmethionyl-tRNA(fMet) <=> 10-formyltetrahydrofolate(2-) + Met-tRNA(Met) in the intracellular. 10-Formyltetrahydrofolate:L-methionyl-tRNA N-formyltransferase (EC 2.1.2.9), encoded by PSEBR_a75.
- H(+) + diphosphate(3-) + AMP + Met-tRNA(Met) <=> ATP + L-methionine zwitterion + tRNA(Met) in the intracellular. L-Methionine:tRNAMet ligase (AMP-forming) (EC 6.1.1.10), encoded by PSEBR_a4380.
- H(+) + ATP + L-cysteine zwitterion + tRNA(Cys) <=> diphosphate(3-) + AMP + L-cysteinyl-tRNA(Cys) in the intracellular. L-Cysteine:tRNA(Cys) ligase (AMP-forming) (EC 6.1.1.16), encoded by PSEBR_a3718.
- ATP + L-glutamate + tRNA(Glu) <=> diphosphate(3-) + AMP + L-glutamyl-tRNA(Glu) in the intracellular. L-glutamate:tRNA(Glu) ligase (AMP-forming) (EC 6.1.1.17, 6.1.1.24), encoded by PSEBR_a3876.
- H2O + ATP + L-glutamine zwitterion + L-glutamyl-tRNA(Glu) <=> 2 H(+) + ADP + L-glutamate + Gln-tRNA(Gln) + phosphate in the intracellular. Glu-tRNA(Gln):L-glutamine amido-ligase(ADP-forming) (EC 6.3.5.7), encoded by PSEBR_a2173 or PSEBR_a824 or PSEBR_a825 or PSEBR_a826.
- H(+) + diphosphate(3-) + AMP + Gln-tRNA(Gln) <=> ATP + L-glutamine zwitterion + tRNA(Gln) in the intracellular. L-Glutamine:tRNA(Gln) ligase (AMP-forming) (EC 6.1.1.18), encoded by PSEBR_a3719.
- H2O + ATP + L-glutamine zwitterion + L-aspartyl-tRNA(Asn) <=> 2 H(+) + ADP + L-glutamate + Asn-tRNA(Asn) + phosphate in the intracellular. Asp-tRNA(Asn):L-glutamine amido-ligase (ADP-forming) (EC 6.3.5.6), encoded by PSEBR_a2173 or PSEBR_a824 or PSEBR_a825 or PSEBR_a826.
- H(+) + diphosphate(3-) + AMP + L-isoleucyl-tRNA(Ile) <=> L-isoleucine zwitterion + ATP + tRNA(Ile) in the intracellular. L-Isoleucine:tRNA(Ile) ligase (AMP-forming) (EC 6.1.1.5), encoded by PSEBR_a4857.
- H(+) + diphosphate(3-) + AMP + L-histidyl-tRNA(His) <=> L-histidine zwitterion + ATP + tRNA(His) in the intracellular. L-Histidine:tRNA(His) ligase (AMP-forming) (EC 6.1.1.21), encoded by PSEBR_a937.
- H(+) + diphosphate(3-) + AMP + L-phenylalanyl-tRNA(Phe) <=> ATP + tRNA(Phe) + L-phenylalanine in the intracellular. L-Phenylalanine:tRNA(Ala) ligase (AMP-forming) (EC 6.1.1.20), encoded by PSEBR_a3696 or PSEBR_a3697.
- 2 H(+) + diphosphate(3-) + AMP + Arg-tRNA(Arg) <=> ATP + L-argininium(1+) + tRNA(Arg) in the intracellular. L-Arginine:tRNA(Arg) ligase (AMP-forming) (EC 6.1.1.19), encoded by PSEBR_a415.
- H(+) + diphosphate(3-) + AMP + glycyl-tRNA(Gly) <=> glycine + ATP + tRNA(Gly) in the intracellular. glycine:tRNA(Gly) ligase (AMP-forming) (EC 6.1.1.14), encoded by PSEBR_a11 or PSEBR_a12.
- ATP + L-aspartate(1-) + tRNA(Asp) <=> diphosphate(3-) + AMP + L-aspartyl-tRNA(Asn) in the intracellular. L-Aspartate:tRNA(Asp) ligase (AMP-forming) (EC 6.1.1.12, 6.1.1.23), encoded by PSEBR_a4444.
- H(+) + diphosphate(3-) + AMP + L-seryl-tRNA(Ser) <=> ATP + L-serine + tRNA(Ser) in the intracellular. L-Serine:tRNA(Ser) ligase (AMP-forming) (EC 6.1.1.11), encoded by PSEBR_a3559.
- H(+) + ATP + L-serine + tRNA(Sec) <=> diphosphate(3-) + AMP + L-seryl-tRNA(Sec) in the intracellular. L-serine:tRNASec ligase (AMP-forming) (EC 6.1.1.11), encoded by PSEBR_a3559.
- H(+) + diphosphate(3-) + AMP + L-valyl-tRNA(Val) <=> L-valine zwitterion + ATP + tRNA(Val) in the intracellular. L-Valine:tRNAVal ligase (AMP-forming) (EC 6.1.1.9), encoded by PSEBR_a4562.
- H(+) + diphosphate(3-) + AMP + Ala-tRNA(Ala) <=> ATP + L-alanine zwitterion + tRNA(Ala) in the intracellular. L-Alanine:tRNA(Ala) ligase (AMP-forming) (EC 6.1.1.7), encoded by PSEBR_a4310.
- H(+) + ATP + L-lysinium(1+) + MNXM95609 <=> diphosphate(3-) + AMP + L-lysyl-tRNA(Lys) in the intracellular. L-Lysine:tRNALys ligase (AMP-forming) (EC 6.1.1.6), encoded by PSEBR_a1024.
- H(+) + diphosphate(3-) + AMP + Leu-tRNA(Leu) <=> L-leucine zwitterion + ATP + tRNA(Leu) in the intracellular. L-Leucine:tRNA(Leu) ligase (AMP-forming) (EC 6.1.1.4), encoded by PSEBR_a4951.
- H(+) + diphosphate(3-) + AMP + L-threonyl-tRNA(Thr) <=> L-threonine zwitterion + ATP + tRNA(Thr) in the intracellular. L-Threonine:tRNA(Thr) ligase (AMP-forming) (EC 6.1.1.3), encoded by PSEBR_a3699.
- H(+) + diphosphate(3-) + AMP + L-tryptophyl-tRNA(Trp) <=> ATP + tRNA(Trp) + L-tryptophan zwitterion in the intracellular. L-Tryptophan -tRNA(Trp) ligase (AMP-forming) (EC 6.1.1.2), encoded by PSEBR_a4646.
- H(+) + diphosphate(3-) + AMP + L-tyrosyl-tRNA(Tyr) <=> ATP + L-tyrosine zwitterion + tRNA(Tyr) in the intracellular. L-Tyrosine:tRNA(Tyr) ligase (AMP-forming) (EC 6.1.1.1), encoded by PSEBR_a5103.
- H(+) + diphosphate(3-) + AMP + L-prolyl-tRNA(Pro) <=> L-proline + ATP + tRNA(Pro) in the intracellular. L-proline:tRNA(Pro) ligase (AMP-forming) (EC 6.1.1.15), encoded by PSEBR_a1142.

Genes: PSEBR_a75, PSEBR_a3876, PSEBR_a4857, PSEBR_a937, PSEBR_a3696, PSEBR_a3697, PSEBR_a415, PSEBR_a3719, PSEBR_a3718, PSEBR_a11, PSEBR_a12, PSEBR_a4444, PSEBR_a3559, PSEBR_a4380, PSEBR_a4562, PSEBR_a4310, PSEBR_a1024, PSEBR_a4951, PSEBR_a3699, PSEBR_a4646, PSEBR_a5103, PSEBR_a1142, PSEBR_a2173, PSEBR_a824, PSEBR_a825, PSEBR_a826